L-lysine biosynthesis via AAA pathway in Coniochaeta pulveracea

Class: Amino-acid biosynthesis. Proteins placed by automatic annotation (unreviewed entries).

Sub-pathway: L-alpha-aminoadipate from 2-oxoglutarate
Step 1 of 5: homocitrate synthase (EC 2.3.3.14). Genes: LYS1_2 (DL546_009199, A0A420YGT4)
  acetyl-CoA + 2-oxoglutarate + H2O = (2R)-homocitrate + CoA + H(+) [RHEA:12929]
Step 3 of 5: homoaconitate hydratase (EC 4.2.1.36). Genes: LYS4 (DL546_008382, A0A420YJ07)
  (2R,3S)-homoisocitrate = cis-homoaconitate + H2O [RHEA:15485]

Sub-pathway: L-lysine from L-alpha-aminoadipate (fungal route)
Step 1 of 3: L-aminoadipate-semialdehyde dehydrogenase (EC 1.2.1.31); L-2-aminoadipate reductase (EC 1.2.1.95). Genes: DL546_000657 (A0A420XZA5)
  (S)-2-amino-6-oxohexanoate + NAD(+) + H2O = L-2-aminoadipate + NADH + 2 H(+) [RHEA:12308]
  (S)-2-amino-6-oxohexanoate + NADP(+) + H2O = L-2-aminoadipate + NADPH + 2 H(+) [RHEA:12304]
  (S)-2-amino-6-oxohexanoate + AMP + diphosphate + NADP(+) = L-2-aminoadipate + NADPH + ATP + H(+) [RHEA:46936]
Step 3 of 3: saccharopine dehydrogenase (NAD(+), L-lysine-forming) (EC 1.5.1.7). Genes: LYS1_1 (DL546_005815, A0A420YF88)
  L-saccharopine + NAD(+) + H2O = L-lysine + 2-oxoglutarate + NADH + H(+) [RHEA:12440]
